7-cyano-7-deazaguanine biosynthesis in Endozoicomonas elysicola

Class: Purine metabolism. Proteins placed by automatic annotation (unreviewed entries).

Member: 6-carboxytetrahydropterin synthase (EC 4.1.2.50). Genes: GV64_06420 (A0A081K8E0)
  7,8-dihydroneopterin 3'-triphosphate + H2O = 6-carboxy-5,6,7,8-tetrahydropterin + triphosphate + acetaldehyde + 2 H(+) [RHEA:27966]
Member: 7-carboxy-7-deazaguanine synthase (EC 4.3.99.3). Genes: queE (GV64_18260, A0A081KE31)
  6-carboxy-5,6,7,8-tetrahydropterin + H(+) = 7-carboxy-7-carbaguanine + NH4(+) [RHEA:27974]
Member: 7-cyano-7-deazaguanine synthase (EC 6.3.4.20). Genes: queC (GV64_18255, A0A081KE30)
  7-carboxy-7-carbaguanine + NH4(+) + 2 ATP = 7-cyano-7-carbaguanine + 2 AMP + 2 diphosphate + 2 H(+) [RHEA:27982]
